L-threonine biosynthesis in Lutibacter oceani

Class: Amino-acid biosynthesis. Proteins placed by automatic annotation (unreviewed entries).

Sub-pathway: L-threonine from L-aspartate
Step 1 of 5: aspartate kinase (EC 2.7.2.4). Genes: BX611_2602 (A0A3D9RWD0), BX611_0786 (A0A3D9S3S5)
  L-aspartate + ATP = 4-phospho-L-aspartate + ADP [RHEA:23776]
Step 1 of 5: aspartate kinase (EC 2.7.2.4); homoserine dehydrogenase (EC 1.1.1.3). Genes: BX611_1316 (A0A3D9RPD6), BX611_0427 (A0A3D9RZY5)
  L-aspartate + ATP = 4-phospho-L-aspartate + ADP [RHEA:23776]
  L-homoserine + NAD(+) = L-aspartate 4-semialdehyde + NADH + H(+) [RHEA:15757]
  L-homoserine + NADP(+) = L-aspartate 4-semialdehyde + NADPH + H(+) [RHEA:15761]
Step 2 of 5: aspartate-semialdehyde dehydrogenase (EC 1.2.1.11). Genes: asd (BX611_0955, A0A3D9S0J8)
  L-aspartate 4-semialdehyde + phosphate + NADP(+) = 4-phospho-L-aspartate + NADPH + H(+) [RHEA:24284]
Step 4 of 5: homoserine kinase (EC 2.7.1.39). Genes: thrB (BX611_1317, A0A3D9RVK0)
  L-homoserine + ATP = O-phospho-L-homoserine + ADP + H(+) [RHEA:13985]
Step 5 of 5: threonine synthase (EC 4.2.3.1). Genes: BX611_1318 (A0A3D9RZ52)
  O-phospho-L-homoserine + H2O = L-threonine + phosphate [RHEA:10840]
